Cell wall organisation > lignin
Setaria viridis, MapMan bin assignment (PLAZA 5.0)

Identifier: 21.6
Parent bin: Cell wall organisation
Child terms with annotated genes: Cell wall organisation > lignin > monolignol biosynthesis (32); Cell wall organisation > lignin > monolignol conjugation and polymerization (18); Cell wall organisation > lignin > monolignol glycosylation and deglycosylation (5)

Cell wall organisation > lignin > monolignol biosynthesis (32):
LOC117840505, Sevir.1G367600, LOC117845367, LOC117840528, LOC117862113, LOC117861549, LOC117852760, LOC117837365, LOC117853989, Sevir.4G123000, LOC117858705, LOC140221743, LOC117851216, LOC117845069, LOC117861177, LOC117863898, LOC117858418, LOC117849885, LOC117861339, LOC117860566, LOC117842918, LOC117842309, LOC117854857, LOC117841515, LOC117861494,
LOC117839333, LOC117866344, Sevir.1G253800, LOC117837364, LOC117861337, LOC117848722, LOC117861616

Cell wall organisation > lignin > monolignol conjugation and polymerization (18):
LOC117855230, LOC117836596, LOC117857126, LOC117854865, LOC117858301, LOC117857130, LOC117847237, LOC117855595, LOC117847269, LOC117847345, LOC117866668, LOC117859327, LOC117854816, LOC117849775, LOC117855212, LOC117856072, LOC117855242, LOC117857058

Cell wall organisation > lignin > monolignol glycosylation and deglycosylation (5):
LOC117863555, LOC117864423, LOC117864424, LOC117864428, LOC117865832
